Organism: Motilibacter peucedani. Proteins placed by automatic annotation (unreviewed entries).

Member: glucose-1-phosphate adenylyltransferase (EC 2.7.7.27). Genes: glgC (CLV35_3943, A0A420XK79)
  alpha-D-glucose 1-phosphate + ATP + H(+) = ADP-alpha-D-glucose + diphosphate [RHEA:12120]
Member: maltokinase (EC 2.7.1.175). Genes: CLV35_3113 (A0A420XLC6)
  D-maltose + ATP = alpha-maltose 1-phosphate + ADP + H(+) [RHEA:31915]
Other members. Genes: glgB (CLV35_3114, A0A420XLY6)

Pathway: glycogen biosynthesis (glycan biosynthesis) in Motilibacter peucedani.
